Organism: Brachypodium distachyon
Source: MapMan bin assignment (PLAZA 5.0)

Genes assigned to this bin (27):
LOC100828418, LOC100833907, LOC100839395, LOC100824337, LOC100834918, LOC100833874, LOC100833893, LOC100823769, LOC100833982, LOC100832768, LOC100827467, LOC100823365, LOC100828590, LOC100833149, LOC100829096, LOC100823989, LOC100831313, LOC100833839, LOC100835144, LOC100838136, LOC100841339, LOC100841836, LOC100844126, LOC100822779, LOC100821380,
LOC100831978, LOC112268664

MapMan bin: Phytohormone action > auxin > perception and signal transduction > transcriptional repressor (IAA/AUX)
Identifier: 11.2.2.2
Parent bin: Phytohormone action > auxin > perception and signal transduction
